A KEGG organism pathway
Organism: Ursus arctos (brown bear) (Eukaryotes > Animals > Mammals > Carnivora)
The steps and any description are KEGG's general ones. This genome's genes are matched to them by orthology.

Interactions and regulation (reference wiring, genes placed by orthology):
PTPRC activates LCK and FYN by dephosphorylation.
FYN activates LCK and 113246717 [ZAP70] by phosphorylation.
LCK activates 113246717 [ZAP70] by phosphorylation.
113246717 [ZAP70] binds CD247 and DLG1.
113246717 [ZAP70] activates MAPK11 group (MAPK11, MAPK12, MAPK14, MAPK13), LAT and LCP2 by phosphorylation.
CD247 binds FYN (phosphorylation).
DLG1 binds MAPK11 group.
MAPK11 group indirectly activates NFATC2/NFATC1/NFATC3.
NFATC2/NFATC1/NFATC3 induces expression of IL2, IL4, IL5, IL10, IFNG, CSF2, TNF and CDK4.
LAT binds GRAP2.
GRAP2 binds LCP2.
CD4/CD8A/CD8B binds LCK.
CD3E binds FYN (phosphorylation).
CBLB inhibits LCK and FYN by ubiquitination.
CBLB inhibits 113246717 [ZAP70] by ubiquitination.
NCK1/NCK2 binds LCP2.
NCK1/NCK2 activates PAK1 group (PAK1, PAK2, PAK3, PAK4, PAK5, PAK6) by phosphorylation.
GRB2 binds LAT.
GRB2 activates SOS1/SOS2.
SOS1/SOS2 activates RASGRP1.
RASGRP1 activates HRAS group (HRAS, KRAS, NRAS, 113257418 [HRAS]).
HRAS group acts indirectly on FOS/JUN.
HRAS group activates RAF1.
RAF1 activates MAP2K1/MAP2K2 by phosphorylation.
MAP2K1/MAP2K2 activates MAPK1/MAPK3 by phosphorylation.
MAPK1/MAPK3 activates FOS/JUN by phosphorylation.
FOS/JUN induces expression of IL2, IL4, IL5, IL10, IFNG, CSF2, TNF and CDK4.
ITK/TEC binds LCP2.
ITK/TEC activates VAV1/VAV3/VAV2 and PLCG1 by phosphorylation.
VAV1/VAV3/VAV2 binds LCP2.
VAV1/VAV3/VAV2 activates CDC42/RHOA/113265668 [CDC42].
PLCG1 binds LCP2 and LAT.
PLCG1 is linked to PRKCQ and RASGRP1 via Diacylglycerol.
PLCG1 activates D-myo-Inositol 1,4,5-trisphosphate.
PRKCQ activates MAP3K7.
PRKCQ activates CARD11 by phosphorylation.
MAP3K7 activates IKBKB by phosphorylation.
IKBKB phosphorylates NFKBIB/NFKBIA/NFKBIE.
NFKBIB/NFKBIA/NFKBIE dissociates from NFKB1/RELA.
NFKB1/RELA induces expression of IL2, IL4, IL5, IL10, IFNG, CSF2, TNF and CDK4.
Calcium cation activates PPP3CB group (PPP3CB, PPP3CA, PPP3CC, PPP3R1, PPP3R2).
PPP3CB group activates NFATC2/NFATC1/NFATC3 by dephosphorylation.
PTPN6/PTPN11/113270688 [PTPN11] binds PDCD1 and CTLA4.
PTPN6/PTPN11/113270688 [PTPN11] inhibits 113246717 [ZAP70], CD247 and PIK3CB group (PIK3CB, PIK3CA, PIK3CD, PIK3R3, PIK3R1, PIK3R2) by dephosphorylation.
PDCD1 activates PPP2CA group (PPP2CA, PPP2CB, PPP2R1A, PPP2R1B, PPP2R2D, PPP2R2B, PPP2R2C, PPP2R2A, PPP2R3A, PPP2R3C, PPP2R5B, PPP2R5E, PPP2R5D, PPP2R5A, PPP2R5C, 113240812 [PPP2R3], 113250050 [PPP2R3], 113250051 [PPP2R3], 130541819 [PPP2R3], 113246276 [PPP2R5]).
PPP2CA group inhibits AKT2/AKT3/AKT1 by dephosphorylation.
AKT2/AKT3/AKT1 inhibits GSK3B by phosphorylation.
AKT2/AKT3/AKT1 activates MAP3K8 by phosphorylation.
MAP3K8 activates MAP3K14 by phosphorylation.
MAP3K14 activates the complex of IKBKB + IKBKG + CHUK by phosphorylation.
GSK3B inhibits NFATC2/NFATC1/NFATC3 by phosphorylation.
PIK3CB group is linked to AKT2/AKT3/AKT1 via Phosphatidylinositol-3,4,5-trisphosphate.
PIK3CB group is linked to PDPK1 (relation type not given).
PDPK1 activates AKT2/AKT3/AKT1 by phosphorylation.
BCL10 binds MAP3K7.
The complex of MALT1 + BCL10 + CARD11 activates IKBKG by ubiquitination.
MAP2K7 activates MAP3K7 and MAPK8/MAPK9/MAPK10 by phosphorylation.
MAPK8/MAPK9/MAPK10 activates FOS/JUN by phosphorylation.
ICOS activates CD40LG and PIK3CB group.
CD28 activates GRB2 and PIK3CB group.

Genes:
PIK3CB (113253989): phosphatidylinositol 4,5-bisphosphate 3-kinase catalytic subunit beta isoform isoform X1 [K00922; EC 2.7.1.153]
PIK3CA (113254799): phosphatidylinositol 4,5-bisphosphate 3-kinase catalytic subunit alpha isoform [K00922; EC 2.7.1.153]
PIK3CD (113270537): phosphatidylinositol 4,5-bisphosphate 3-kinase catalytic subunit delta isoform isoform X1 [K00922; EC 2.7.1.153]
PLCG1 (113258609): 1-phosphatidylinositol 4,5-bisphosphate phosphodiesterase gamma-1 isoform X1 [K01116; EC 3.1.4.11]
CDK4 (113256363): cyclin-dependent kinase 4 [K02089; EC 2.7.11.22]
NFKB1 (113263101): nuclear factor NF-kappa-B p105 subunit isoform X3 [K02580]
NFKBIB (113243600): NF-kappa-B inhibitor beta isoform X1 [K02581]
PIK3R3 (113254730): phosphatidylinositol 3-kinase regulatory subunit gamma isoform X2 [K02649]
PIK3R1 (113255266): phosphatidylinositol 3-kinase regulatory subunit alpha isoform X1 [K02649]
PIK3R2 (113256705): phosphatidylinositol 3-kinase regulatory subunit beta [K02649]
113257418: GTPase HRas-like [K02833]
HRAS (125282300): GTPase HRas isoform X1 [K02833]
GSK3B (113251972): glycogen synthase kinase-3 beta isoform X1 [K03083; EC 2.7.11.26]
SOS1 (113241630): LOW QUALITY PROTEIN: son of sevenless homolog 1 [K03099]
SOS2 (113266205): son of sevenless homolog 2 isoform X1 [K03099]
TNF (113243711): tumor necrosis factor [K03156]
CD40LG (113241871): CD40 ligand [K03161]
PPP2R1A (113247257): serine/threonine-protein phosphatase 2A 65 kDa regulatory subunit A alpha isoform isoform X1 [K03456]
PPP2R1B (113260072): serine/threonine-protein phosphatase 2A 65 kDa regulatory subunit A beta isoform isoform X1 [K03456]
PPP3CB (113259177): serine/threonine-protein phosphatase 2B catalytic subunit beta isoform isoform X3 [K04348; EC 3.1.3.16]
PPP3CA (113263105): protein phosphatase 3 catalytic subunit alpha isoform X1 [K04348; EC 3.1.3.16]
PPP3CC (113270001): serine/threonine-protein phosphatase 2B catalytic subunit gamma isoform isoform X2 [K04348; EC 3.1.3.16]
RASGRP1 (113242056): RAS guanyl-releasing protein 1 [K04350]
PPP2R2D (113252071): serine/threonine-protein phosphatase 2A 55 kDa regulatory subunit B delta isoform isoform X1 [K04354]
PPP2R2B (113255341): serine/threonine-protein phosphatase 2A 55 kDa regulatory subunit B beta isoform isoform X1 [K04354]
PPP2R2C (113266692): protein phosphatase 2, regulatory subunit B, gamma isoform X1 [K04354]
PPP2R2A (113269966): serine/threonine-protein phosphatase 2A 55 kDa regulatory subunit B alpha isoform isoform X1 [K04354]
GRB2 (113244637): growth factor receptor-bound protein 2 [K04364]
RAF1 (113257190): RAF proto-oncogene serine/threonine-protein kinase isoform X2 [K04366; EC 2.7.11.1]
MAP2K1 (113240885): dual specificity mitogen-activated protein kinase kinase 1 isoform X1 [K04368; EC 2.7.12.2]
MAP2K2 (113242822): dual specificity mitogen-activated protein kinase kinase 2 [K04369; EC 2.7.12.2]
MAPK1 (113247020): mitogen-activated protein kinase 1 [K04371; EC 2.7.11.24]
MAPK3 (113267646): LOW QUALITY PROTEIN: mitogen-activated protein kinase 3 [K04371; EC 2.7.11.24]
FOS (113270317): protein c-Fos [K04379]
PPP2CA (113261737): serine/threonine-protein phosphatase 2A catalytic subunit alpha isoform [K04382; EC 3.1.3.16]
PPP2CB (113262137): serine/threonine-protein phosphatase 2A catalytic subunit beta isoform [K04382; EC 3.1.3.16]
113265668: cell division control protein 42 homolog [K04393]
CDC42 (113268543): cell division control protein 42 homolog [K04393]
PAK1 (113269353): serine/threonine-protein kinase PAK 1 [K04409; EC 2.7.11.1]
PAK2 (113253054): serine/threonine-protein kinase PAK 2 [K04410; EC 2.7.11.1]
MAP3K8 (113244248): mitogen-activated protein kinase kinase kinase 8 [K04415; EC 2.7.11.25]
MAP3K7 (113264818): mitogen-activated protein kinase kinase kinase 7 isoform X1 [K04427; EC 2.7.11.25]
MAP2K7 (113242915): dual specificity mitogen-activated protein kinase kinase 7 isoform X1 [K04431; EC 2.7.12.2]
MAPK8 (113243106): mitogen-activated protein kinase 8 isoform X2 [K04440; EC 2.7.11.24]
MAPK9 (113261548): mitogen-activated protein kinase 9 isoform X1 [K04440; EC 2.7.11.24]
MAPK10 (113263180): mitogen-activated protein kinase 10 isoform X1 [K04440; EC 2.7.11.24]
MAPK11 (113241613): mitogen-activated protein kinase 11 [K04441; EC 2.7.11.24]
MAPK12 (113241615): mitogen-activated protein kinase 12 [K04441; EC 2.7.11.24]
MAPK14 (113243852): mitogen-activated protein kinase 14 isoform X1 [K04441; EC 2.7.11.24]
MAPK13 (113243854): mitogen-activated protein kinase 13 [K04441; EC 2.7.11.24]
NFATC1 (113253544): nuclear factor of activated T-cells, cytoplasmic 1 isoform X1 [K04446]
JUN (113254611): transcription factor Jun [K04448]
AKT2 (113243572): RAC-beta serine/threonine-protein kinase isoform X2 [K04456; EC 2.7.11.1]
AKT3 (113262966): RAC-gamma serine/threonine-protein kinase isoform X1 [K04456; EC 2.7.11.1]
AKT1 (113267192): RAC-alpha serine/threonine-protein kinase isoform X1 [K04456; EC 2.7.11.1]
MAP3K14 (113265323): mitogen-activated protein kinase kinase kinase 14 isoform X2 [K04466; EC 2.7.11.25]
CHUK (113251823): inhibitor of nuclear factor kappa-B kinase subunit alpha isoform X1 [K04467; EC 2.7.11.10]
RHOA (113256876): transforming protein RhoA [K04513]
IFNG (113256304): interferon gamma [K04687]
NFKBIA (113266131): NF-kappa-B inhibitor alpha [K04734]
RELA (113244102): LOW QUALITY PROTEIN: transcription factor p65 [K04735]
CSF2 (113261702): granulocyte-macrophage colony-stimulating factor [K05427]
IL5 (113261714): interleukin-5 [K05428]
IL2 (113255635): interleukin-2 [K05429]
IL4 (113261716): interleukin-4 [K05430]
IL10 (113242596): interleukin-10 [K05443]
PTPN6 (113257950): tyrosine-protein phosphatase non-receptor type 6 isoform X2 [K05697; EC 3.1.3.48]
FYN (113264721): tyrosine-protein kinase Fyn isoform X1 [K05703; EC 2.7.10.2]
VAV1 (113242671): proto-oncogene vav [K05730]
VAV3 (113244955): guanine nucleotide exchange factor VAV3 isoform X1 [K05730]
VAV2 (113266577): guanine nucleotide exchange factor VAV2 isoform X1 [K05730]
PAK3 (113241242): serine/threonine-protein kinase PAK 3 [K05733; EC 2.7.11.1]
PAK4 (113243596): serine/threonine-protein kinase PAK 4 [K05734; EC 2.7.11.1]
PAK6 (113242040): serine/threonine-protein kinase PAK 6 [K05735; EC 2.7.11.1]
PAK5 (113258241): serine/threonine-protein kinase PAK 5 [K05736; EC 2.7.11.1]
LCK (113268359): tyrosine-protein kinase Lck [K05856; EC 2.7.10.2]
NFKBIE (113261039): NF-kappa-B inhibitor epsilon [K05872]
PPP3R1 (113244743): calcineurin subunit B type 1 isoform X2 [K06268]
PPP3R2 (113260378): calcineurin subunit B type 2 [K06268]
PDPK1 (113245405): 3-phosphoinositide-dependent protein kinase 1 isoform X2 [K06276; EC 2.7.11.1]
CD3D (113260002): T-cell surface glycoprotein CD3 delta chain [K06450]
CD3E (113260003): T-cell surface glycoprotein CD3 epsilon chain [K06451]
CD3G (113260001): T-cell surface glycoprotein CD3 gamma chain [K06452]
CD247 (113262884): T-cell surface glycoprotein CD3 zeta chain isoform X1 [K06453]
CD4 (113257962): T-cell surface glycoprotein CD4 isoform X1 [K06454]
CD8A (113242873): T-cell surface glycoprotein CD8 alpha chain [K06458]
CD8B (113242866): T-cell surface glycoprotein CD8 beta chain [K06459]
CD28 (113250560): T-cell-specific surface glycoprotein CD28 [K06470]
PTPRC (113242583): receptor-type tyrosine-protein phosphatase C isoform X1 [K06478; EC 3.1.3.48]
CTLA4 (113250557): cytotoxic T-lymphocyte protein 4 [K06538]
ICOS (113250556): inducible T-cell costimulator isoform X1 [K06713]
PDCD1 (113249252): programmed cell death protein 1 isoform X1 [K06744]
IKBKB (113245546): inhibitor of nuclear factor kappa-B kinase subunit beta isoform X2 [K07209; EC 2.7.11.10]
IKBKG (113247832): NF-kappa-B essential modulator isoform X1 [K07210]
PTPN11 (113266983): tyrosine-protein phosphatase non-receptor type 11 [K07293; EC 3.1.3.48]
113270688: tyrosine-protein phosphatase non-receptor type 11-like [K07293; EC 3.1.3.48]
113246717: tyrosine-protein kinase ZAP-70 [K07360; EC 2.7.10.2]
LCP2 (113264079): lymphocyte cytosolic protein 2 [K07361]
LAT (113267622): linker for activation of T-cells family member 1 isoform X1 [K07362]
ITK (113264017): tyrosine-protein kinase ITK/TSK [K07363; EC 2.7.10.2]
TEC (113262469): tyrosine-protein kinase Tec isoform X2 [K07364; EC 2.7.10.2]
NCK1 (130541801): NCK adaptor protein 1 [K07365]
GRAP2 (113241753): GRB2-related adaptor protein 2 [K07366]
CARD11 (113267978): caspase recruitment domain-containing protein 11 isoform X1 [K07367]
BCL10 (113254469): B-cell lymphoma/leukemia 10 [K07368]
MALT1 (113253458): mucosa-associated lymphoid tissue lymphoma translocation protein 1 isoform X1 [K07369; EC 3.4.22.-]
KRAS (113257792): GTPase KRas isoform X1 [K07827]
NRAS (113244394): GTPase NRas isoform X2 [K07828]
113265359: uncharacterized protein LOC113265359 [K10785]
113240812: serine/threonine-protein phosphatase 2A regulatory subunit B'' subunit beta-like [K11583]
113250050: serine/threonine-protein phosphatase 2A regulatory subunit B'' subunit beta-like [K11583]
113250051: serine/threonine-protein phosphatase 2A regulatory subunit B'' subunit beta-like [K11583]
PPP2R3A (113253964): serine/threonine-protein phosphatase 2A regulatory subunit B'' subunit alpha isoform X1 [K11583]
PPP2R3C (113266124): serine/threonine-protein phosphatase 2A regulatory subunit B'' subunit gamma isoform X1 [K11583]
130541819: serine\/threonine-protein phosphatase 2A regulatory subunit B'' subunit beta isoform X1 [K11583]
PPP2R5B (113244148): serine/threonine-protein phosphatase 2A 56 kDa regulatory subunit beta isoform isoform X1 [K11584]
113246276: serine/threonine-protein phosphatase 2A 56 kDa regulatory subunit epsilon isoform isoform X1 [K11584]
PPP2R5E (113246356): serine/threonine-protein phosphatase 2A 56 kDa regulatory subunit epsilon isoform isoform X1 [K11584]
PPP2R5D (113261281): serine/threonine-protein phosphatase 2A 56 kDa regulatory subunit delta isoform [K11584]
PPP2R5A (113262671): serine/threonine-protein phosphatase 2A 56 kDa regulatory subunit alpha isoform isoform X1 [K11584]
PPP2R5C (113267251): serine/threonine-protein phosphatase 2A 56 kDa regulatory subunit gamma isoform isoform X2 [K11584]
DLG1 (113253232): disks large homolog 1 isoform X1 [K12076]
NFATC2 (113258729): nuclear factor of activated T-cells, cytoplasmic 2 isoform X1 [K17332]
NFATC3 (113252399): nuclear factor of activated T-cells, cytoplasmic 3 isoform X1 [K17333]
PRKCQ (113241147): protein kinase C theta type isoform X8 [K18052; EC 2.7.11.13]
NCK2 (113267660): NCK adaptor protein 2 [K19862]
CBLB (113250824): E3 ubiquitin-protein ligase CBL-B isoform X3 [K22517; EC 2.3.2.27]

Name of this pathway: T cell receptor signaling pathway - Ursus arctos (brown bear)
KEGG pathway uah04660
Class: Organismal Systems > Immune system
